A KEGG organism pathway
Organism: Luteibacter rhizovicinus DSM 16549 (Prokaryotes > Bacteria > other Gammaproteobacteria > Luteibacter)
Derived from the reference map by orthology, which does not show that the pathway is active here.

Reactions:
L-Selenocysteine => L-Alanine + Hydrogen selenide. L-Selenocysteine + Reduced acceptor <=> Hydrogen selenide + L-Alanine + Acceptor (R03599, EC 4.4.1.16). Catalysed by cysteine desulfurase / selenocysteine lyase: BJI69_02655.
Hydrogen selenide => Selenophosphoric acid. ATP + Hydrogen selenide + H2O <=> AMP + Selenophosphoric acid + Orthophosphate (R03595, EC 2.7.9.3). Catalysed by selenide, water dikinase: BJI69_17375.
L-Seryl-tRNA(Sec) + Selenophosphoric acid => L-Selenocysteinyl-tRNA(Sec). L-Seryl-tRNA(Sec) + Selenophosphoric acid <=> L-Selenocysteinyl-tRNA(Sec) + Orthophosphate (R08219, EC 2.9.1.1). Catalysed by L-seryl-tRNA(Ser) seleniumtransferase: BJI69_17390.
Se-Methyl-L-selenocysteine => Methaneselenol. Se-Methyl-L-selenocysteine + H2O <=> Pyruvate + Ammonia + Methaneselenol (R09366, EC 4.4.1.1). Catalysed by cystathionine gamma-lyase: BJI69_11320.
L-Selenocysteine => L-Selenocystathionine. O-Phosphorylhomoserine + L-Selenocysteine <=> L-Selenocystathionine + Orthophosphate (R04944, EC 2.5.1.48). Catalysed by cystathionine gamma-synthase: BJI69_02565.
Selenohomocysteine => L-Selenomethionine. Selenohomocysteine + 5-Methyltetrahydropteroyltri-L-glutamate <=> L-Selenomethionine + Tetrahydropteroyltri-L-glutamate (R09365, EC 2.1.1.13, 2.1.1.14). Catalysed by 5-methyltetrahydrofolate--homocysteine methyltransferase: BJI69_01360, BJI69_01365; 5-methyltetrahydropteroyltriglutamate--homocysteine methyltransferase: BJI69_04050.
L-Selenomethionine => Methaneselenol. L-Selenomethionine + H2O <=> Methaneselenol + Ammonia + 2-Oxobutanoate (R04770, EC 4.4.1.1). Catalysed by cystathionine gamma-lyase: BJI69_11320.
L-Selenomethionine => Selenomethionyl-tRNA(Met). ATP + L-Selenomethionine + tRNA(Met) <=> AMP + Diphosphate + Selenomethionyl-tRNA(Met) (R04773, EC 6.1.1.10). Catalysed by methionyl-tRNA synthetase: BJI69_15225.
L-Selenocysteine => L-Selenocystathionine. O-Succinyl-L-homoserine + L-Selenocysteine <=> L-Selenocystathionine + Succinate (R04946, EC 2.5.1.48). Catalysed by cystathionine gamma-synthase: BJI69_02565.
Selenite => Hydrogen selenide. Hydrogen selenide + 3 NADP+ + 3 H2O <=> Selenite + 3 NADPH + 5 H+ (R03596, EC 1.8.1.9). Catalysed by thioredoxin reductase (NADPH): BJI69_20125, BJI69_02585.
Methylselenic acid => Methaneselenol. 2 NADPH + 2 H+ + Methylselenic acid <=> 2 NADP+ + 2 H2O + Methaneselenol (R09372, EC 1.8.1.9). Catalysed by thioredoxin reductase (NADPH): BJI69_20125, BJI69_02585.

The pathway described above: Selenocompound metabolism - Luteibacter rhizovicinus DSM 16549
KEGG pathway lrz00450
Class: Metabolism > Metabolism of other amino acids
